Adenosylcobalamin biosynthesis in Knoellia subterranea KCTC 19937

Class: Cofactor biosynthesis. Proteins placed by automatic annotation (unreviewed entries).

Sub-pathway: cob(II)yrinate a,c-diamide from precorrin-2 (aerobic route)
Step 9 of 10: hydrogenobyrinic acid a,c-diamide synthase (glutamine-hydrolyzing) (EC 6.3.5.9). Genes: cobB (N803_17480, A0A0A0JJ48)
  hydrogenobyrinate + 2 L-glutamine + 2 ATP + 2 H2O = hydrogenobyrinate a,c-diamide + 2 L-glutamate + 2 ADP + 2 phosphate + 2 H(+) [RHEA:12544]

Sub-pathway: adenosylcobalamin from cob(II)yrinate a,c-diamide
Step 2 of 7: corrinoid adenosyltransferase (EC 2.5.1.17). Genes: N803_02255 (A0A0A0JUG6)
  2 cob(II)alamin + reduced [electron-transfer flavoprotein] + 2 ATP = 2 adenosylcob(III)alamin + 2 triphosphate + oxidized [electron-transfer flavoprotein] + 3 H(+) [RHEA:28671]
  2 cob(II)yrinate a,c diamide + reduced [electron-transfer flavoprotein] + 2 ATP = 2 adenosylcob(III)yrinate a,c-diamide + 2 triphosphate + oxidized [electron-transfer flavoprotein] + 3 H(+) [RHEA:11528]
Step 5 of 7: adenosylcobinamide-phosphate guanylyltransferase (EC 2.7.7.62); adenosylcobinamide kinase (EC 2.7.1.156). Genes: N803_17465 (A0A0A0JMD8)
  adenosylcob(III)inamide phosphate + GTP + H(+) = adenosylcob(III)inamide-GDP + diphosphate [RHEA:22712]
  adenosylcob(III)inamide + GTP = adenosylcob(III)inamide phosphate + GDP + H(+) [RHEA:15765]
  adenosylcob(III)inamide + ATP = adenosylcob(III)inamide phosphate + ADP + H(+) [RHEA:15769]
Step 7 of 7: adenosylcobinamide-GDP ribazoletransferase (EC 2.7.8.26). Genes: cobS (N803_17470, A0A0A0JL68)
  alpha-ribazole + adenosylcob(III)inamide-GDP = adenosylcob(III)alamin + GMP + H(+) [RHEA:16049]
  alpha-ribazole 5'-phosphate + adenosylcob(III)inamide-GDP = adenosylcob(III)alamin 5'-phosphate + GMP + H(+) [RHEA:23560]

Not placed at a step:
Other members. Genes: cobD (N803_17460, A0A0A0JH85), cobH (N803_17515, A0A0A0JH95), cobQ (N803_17540, A0A0A0JH98), N803_17500 (A0A0A0JI53), N803_17455 (A0A0A0JJ42), N803_17510 (A0A0A0JJ53), N803_17495 (A0A0A0JL73)
